Transport, Outer Membrane in Jeotgalibacillus malaysiensis D5
Subsystem of EMBL GEMs Jeotgalibacillus malaysiensis D5, a genome-scale metabolic model of Jeotgalibacillus malaysiensis D5. It holds 17 reactions and 2 genes.
The model file names no subsystems; reactions are grouped by the subsystem or pathway that their identifiers have in BiGG, VMH, KEGG or MetaCyc, so a group may be only a fragment of its pathway.

1. Ketogluconate transport via diffusion  extracellular to periplasm
   2-Dehydro-D-gluconate [extracellular space] ⇌ 2-Dehydro-D-gluconate [periplasm]

2. 3-methylbutanoic acid transport via diffusion (extracellular to periplasm)
   3-Methylbutanoic acid [extracellular space] ⇌ 3-Methylbutanoic acid [periplasm]
   Genes: WP_039808054.1 or WP_039810460.1

3. 3OXOADPt LPAREN ex RPAREN
   3-Oxoadipate [extracellular space] ⇌ 3-Oxoadipate [periplasm]

4. Catechol transport via diffusion  extracellular to periplasm
   Catechol [extracellular space] ⇌ Catechol [periplasm]

5. Fatty acid (dodecanoate) transport via facilitated irreversible diffusion (extracellular to periplasm)
   Dodecanoate (n-C12:0) [extracellular space] → Dodecanoate (n-C12:0) [periplasm]

6. Guanine transport via diffusion (extracellular to periplasm)
   Guanine [extracellular space] ⇌ Guanine [periplasm]
   Genes: WP_039808054.1 or WP_039810460.1

7. Hexadecanoate transport via facilitated irreversible diffusion (extracellular to periplasm)
   Hexadecanoate (n-C16:0) [extracellular space] → Hexadecanoate (n-C16:0) [periplasm]

8. Hexadecenoate transport via facilitated irreversible diffusion (extracellular to periplasm)
   Hexadecenoate (n-C16:1) [extracellular space] → Hexadecenoate (n-C16:1) [periplasm]

9. 4-hydroxyphenylacetate transport via diffusion (extracellular to periplasm)
   4-Hydroxyphenylacetate [extracellular space] ⇌ 4-Hydroxyphenylacetate [periplasm]

10. L-cysteate transport via ABC system  (extracellular to periplasm)
   L-Cysteate [extracellular space] ⇌ L-Cysteate [periplasm]
   Genes: WP_039808054.1 or WP_039810460.1

11. Octadecanoate transport via facilitated irreversible diffusion (extracellular to periplasm)
   Octadecanoate (n-C18:0) [extracellular space] → Octadecanoate (n-C18:0) [periplasm]

12. Octadecenoate (n-C18:1) transport via facilitated irreversible diffusion (extracellular to periplasm)
   Octadecenoate (n-C18:1) [extracellular space] → Octadecenoate (n-C18:1) [periplasm]

13. Oxalate:Formate antiporter (extracellular to periplasm)
   Oxalate [extracellular space] ⇌ Oxalate [periplasm]
   Genes: WP_039808054.1 or WP_039810460.1

14. Protoheme transport irreversible out via diffusion (periplasm to extracellular)
   Protoheme [periplasm] → Protoheme [extracellular space]

15. Toluene  outer membrane porin transport
   Toluene [extracellular space] ⇌ Toluene [periplasm]
   Genes: WP_039808054.1 or WP_039810460.1

16. Tetradecanoate transport via facilitated irreversible diffusion (extracellular to periplasm)
   Tetradecanoate (n-C14:0) [extracellular space] → Tetradecanoate (n-C14:0) [periplasm]

17. Tetradecenoate transport via facilitated irreversible diffusion (extracellular to periplasm)
   Tetradecenoate (n-C14:1) [extracellular space] → Tetradecenoate (n-C14:1) [periplasm]